# Shigellosis - Macaca mulatta (rhesus monkey)
KEGG pathway mcc05131
Organism: Macaca mulatta (rhesus monkey) (Eukaryotes > Animals > Mammals > Primates)
Projected from a reference pathway through KEGG orthologs, so not all of it need apply to this organism.
Class: Human Diseases > Infectious disease: bacterial

Shigellosis, or bacillary dysentery, is an intestinal infection caused by Shigella, a genus of enterobacteria. Shigella are potential food-borne pathogens that are capable of colonizing the intestinal epithelium by exploiting epithelial-cell functions and circumventing the host innate immune response. During basolateral entry into the host-cell cytoplasm, Shigella deliver a subset of effectors into the host cells through the type III secretion system. The effectors induce membrane ruffling through the stimulation of the Rac1-WAVE-Arp2/3 pathway, enabling bacterial entry into the epithelial cells. During multiplication within the cells, Shigella secrete another subset of effectors. VirG induces actin polymerization at one pole of the bacteria, allowing the bacteria to spread intracellularly and to infect adjacent cells. OspF, OspG and IpaH(9.8) downregulate the production of proinflammatory cytokines such as IL-8, helping bacteria circumvent the innate immune response.

Interactions and regulation (reference wiring, genes placed by orthology):
* The complex of VCL + TLN1/TLN2 activates ACTB/ACTG1/705671 [ACTB_G1].
* The complex of ITGA5 + ITGB1 activates SRC and PTK2.
* The complex of ITGA5 + ITGB1 binds ACTN4/ACTN1, ILK and TLN1/TLN2.
* TLN1/TLN2 binds VCL.
* ILK activates ACTB/ACTG1/705671 [ACTB_G1].
* ACTN4/ACTN1 activates ACTB/ACTG1/705671 [ACTB_G1].
* PTK2 binds TLN1/TLN2.
* PTK2 activates CTTN/HCLS1, the complex of BCAR1 + CRKL/CRK and PXN by phosphorylation.
* PTK2 indirectly activates RHOA.
* RHOA activates DIAPH1 and ROCK1/ROCK2.
* DIAPH1 indirectly activates ACTB/ACTG1/705671 [ACTB_G1].
* ROCK1/ROCK2 activates MYL2 group (MYL2, MYL5, MYL7, MYL9, MYL10, MYL12B, MYL12A, MYL11) by phosphorylation.
* MYL2 group indirectly activates ACTB/ACTG1/705671 [ACTB_G1].
* PXN activates the complex of BCAR1 + CRKL/CRK.
* PXN indirectly activates CDC42.
* The complex of BCAR1 + CRKL/CRK activates ELMO1/ELMO2.
* CTTN/HCLS1 activates CRKL/CRK and ACTR2 group (ACTR2, ACTR3, ACTR3B, ARPC5L, ARPC5, ARPC4, ARPC3, ARPC1A, ARPC1B, ARPC2).
* ACTR2 group activates ACTB/ACTG1/705671 [ACTB_G1].
* SRC binds TLN1/TLN2.
* SRC activates CTTN/HCLS1, the complex of BCAR1 + CRKL/CRK and PXN by phosphorylation.
* SRC indirectly activates RHOA.
* The complex of DOCK1 + ELMO1/ELMO2 activates RAC1/695596 [RAC1].
* RAC1/695596 [RAC1] activates WASF1/WASF2.
* WASF1/WASF2 activates ACTR2 group.
* CDC42 binds WASL.
* WASL activates ACTR2 group.
* WASL binds VCL.
* VCL binds PFN3 group (PFN3, PFN4, PFN1, PFN2).
* 1-Phosphatidyl-1D-myo-inositol 5-phosphate activates EGFR.
* EGFR activates PIK3CA group (PIK3CA, PIK3CD, PIK3CB, PIK3R1, PIK3R3, PIK3R2).
* PIK3CA group activates Phosphatidylinositol-3,4,5-trisphosphate.
* Phosphatidylinositol-3,4,5-trisphosphate activates CYTH4 group (CYTH4, CYTH1, CYTH3, CYTH2) and AKT1/AKT2/AKT3.
* CYTH4 group activates ARF6.
* ARF6 activates ARF1.
* ARF1 activates WASF1/WASF2.
* AKT1/AKT2/AKT3 activates MDM2 by phosphorylation.
* AKT1/AKT2/AKT3 indirectly activates RPS6KB1/RPS6KB2 by phosphorylation.
* AKT1/AKT2/AKT3 inhibits FOXO1 group (FOXO1, FOXO3, FOXO4, FOXO6) and GSK3A/GSK3B by phosphorylation.
* MDM2 inhibits TP53.
* TP53 induces expression of BCL2L1 and BCL2.
* ATM activates TP53.
* PLCB2 group (PLCB2, PLCB3, PLCB1, PLCB4, PLCD1, PLCD4, PLCD3, PLCE1, PLCG1, PLCG2, PLCZ1) activates D-myo-Inositol 1,4,5-trisphosphate.
* D-myo-Inositol 1,4,5-trisphosphate activates ITPR1/ITPR2/ITPR3.
* ITPR1/ITPR2/ITPR3 activates Calcium cation.
* Calcium cation activates CAST.
* CAST inhibits the complex of CAPNS1 + CAPN1/CAPN2.
* CAPN1/CAPN2 inhibits TP53 by phosphorylation.
* BNIP3/114674310 [BNIP3] activates PPID.
* The complex of HK3 group (HK3, HK2, HK1, HKDC1) + VDAC1 indirectly inhibits BAX.
* BAX indirectly activates CYCS group (CYCS, 106995399 [CYC], 698225 [CYC], 699951 [CYC], 701246 [CYC], 702488 [CYC], 705449 [CYC], 711309 [CYC], 712148 [CYC], 716056 [CYC]).
* IL1B activates IL1R1.
* IL1R1 indirectly activates TRAF6.
* TRAF6 activates the complex of TAB1/TAB2/TAB3 + MAP3K7.
* The complex of TAB1/TAB2/TAB3 + MAP3K7 activates CHUK/IKBKB by phosphorylation.
* Lipopolysaccharide activates CD14.
* CD14 activates TLR4.
* TLR4 indirectly activates TRAF6.
* CASP4 indirectly activates IL1B and IL18.
* TNF activates TNFRSF1A.
* TNFRSF1A activates the complex of TRAF2/TRAF5 + RIPK1 + TRADD.
* The complex of TRAF2/TRAF5 + RIPK1 + TRADD activates the complex of TAB1/TAB2/TAB3 + MAP3K7.
* TLR5 indirectly activates TRAF6.
* The complex of UBE2N group (UBE2N, 106995043 [UBE2N], 696017 [UBE2N], 698894 [UBE2N], 703337 [UBE2N]) + UBE2V1/UBE2V2/106995313 [UBE2V] activates TRAF2/TRAF5 by ubiquitination.
* TNIP1 inhibits IKBKG.
* The complex of CHUK/IKBKB + IKBKG phosphorylates NFKBIA/NFKBIB.
* NFKBIA/NFKBIB dissociates from the complex of NFKB1 + RELA.
* The complex of NFKB1 + RELA induces expression of TNF, CXCL8 and TIFA.
* The complex of RBX1/CUL1/SKP1 + FBXW11/BTRC + UBE2D2 group (UBE2D2, UBE2D1, UBE2D4, UBE2D3) activates NFKBIA/NFKBIB by ubiquitination.
* U2AF1L4/U2AF1 induces expression of CXCL8, CCL5, CSF2 and IL1B.
* Diacylglycerol activates PRKCD/PRKCE/PRKCQ.
* PRKCD/PRKCE/PRKCQ indirectly activates TRAF2.
* TRAF2 activates RIPK1.
* RIPK1 activates the complex of TAB1/TAB2/TAB3 + MAP3K7.
* The complex of RBCK1 + RNF31 + SHARPIN activates RIPK1 by ubiquitination.
* Diacylglycerol indirectly activates the complex of BCL10 + MALT1.
* The complex of BCL10 + MALT1 activates TRAF6.
* D-glycero-beta-D-manno-Heptose 1,7-bisphosphate indirectly activates TIFA.
* TIFA activates TRAF6.
* The complex of UBE2V1/UBE2V2/106995313 [UBE2V] + UBE2N group activates TRAF6.
* The complex of NOD1 + ARHGEF2 activates RIPK2.
* RIPK2 activates CHUK/IKBKB by phosphorylation.
* RIPK2 indirectly activates MAPK10/MAPK8/MAPK9.
* RIPK2 indirectly induces expression of BCL2.
* BCL2 inhibits PPID.
* MAPK10/MAPK8/MAPK9 activates JUN by phosphorylation.
* CGAS activates STING1 via Cyclic GMP-AMP.
* ARF1 activates STING1.
* STING1 activates TBK1.
* TBK1 activates IRF3.
* IRF3 induces expression of IFNB1.
* MAPK1/MAPK3 activates RPS6KA5 by phosphorylation.
* RPS6KA5 activates H3C12 group (H3C12, H3C15, H3-4, H3C1, H3C2, H3C6, H3-3A, H3C10, H3-3B, HIST2H3A, H4C13, H3Y1, 107000233 [H3], 114677623 [H3], 114677671 [H3], 693887 [H3], 693939 [H3], 694152 [H3], 695663 [H3], 699015 [H3], 708847 [H3], 708899 [H3], 709296 [H3], 710748 [H3]) and CBX3/695847 [CBX3] by phosphorylation.
* H3C12 group induces expression of CXCL8.
* CBX3/695847 [CBX3] induces expression of CXCL8.
* The complex of ATG16L1 + ATG5 + ATG12 activates MAP1LC3B group (MAP1LC3B, MAP1LC3C, MAP1LC3A, 697790 [MAP1LC]).
* MYD88 indirectly activates TBK1.
* RRAGA group (RRAGA, RRAGB, RRAGD, RRAGC) activates MTOR/RPTOR/AKT1S1.
* 1-Phosphatidyl-1D-myo-inositol 3-phosphate binds WIPI2/WIPI1.
* WIPI2/WIPI1 binds TECPR1.
* TECPR1 binds ATG5.
* MAP1LC3B group binds SQSTM1 and CALCOCO2.
* CALCOCO2 binds UBA52 group (UBA52, RPS27A, UBB, UBC, 704498 [RP-L40e], 708161 [RP-L40e]) and SEPTIN2 group (SEPTIN2, SEPTIN12, SEPTIN3, SEPTIN9, SEPTIN6, SEPTIN11, SEPTIN8, SEPTIN7).
* SQSTM1 binds UBA52 group and SEPTIN2 group.
* C3 is linked to ATG16L1 (relation type not given).
* ATG16L1 is linked to MAP1LC3B group (relation type not given).
* FNBP1/FNBP1L indirectly inhibits SQSTM1 and CALCOCO2.
* NAIP activates NLRC4.
* NLRC4 activates the complex of PYCARD + 100426388 [CASP1]/706568 [CASP1].
* GLMN inhibits NLRP3 and NLRC4.
* NLRP3 activates the complex of PYCARD + 100426388 [CASP1]/706568 [CASP1].
* 100426388 [CASP1]/706568 [CASP1] activates IL1B and IL18.

Genes:
* HK3 (698120): hexokinase-3 isoform X1 [K00844; EC 2.7.1.1]
* HK2 (710479): hexokinase-2 isoform X1 [K00844; EC 2.7.1.1]
* HK1 (711922): hexokinase-1 isoform X1 [K00844; EC 2.7.1.1]
* HKDC1 (711995): putative hexokinase HKDC1 isoform X1 [K00844; EC 2.7.1.1]
* PIK3C3 (693918): phosphatidylinositol 3-kinase catalytic subunit type 3 [K00914; EC 2.7.1.137]
* PIK3CA (709959): phosphatidylinositol 4,5-bisphosphate 3-kinase catalytic subunit alpha isoform [K00922; EC 2.7.1.153]
* PIK3CD (710552): phosphatidylinositol 4,5-bisphosphate 3-kinase catalytic subunit delta isoform isoform X1 [K00922; EC 2.7.1.153]
* PIK3CB (716098): phosphatidylinositol 4,5-bisphosphate 3-kinase catalytic subunit beta isoform isoform X1 [K00922; EC 2.7.1.153]
* PLCG1 (697069): 1-phosphatidylinositol 4,5-bisphosphate phosphodiesterase gamma-1 isoform X1 [K01116; EC 3.1.4.11]
* CAPN1 (716618): calpain-1 catalytic subunit [K01367; EC 3.4.22.52]
* 100426388: LOW QUALITY PROTEIN: caspase-1-like [K01370; EC 3.4.22.36]
* 706568: caspase-1 [K01370; EC 3.4.22.36]
* BAX (718948): apoptosis regulator BAX [K02159]
* BCL2 (707407): apoptosis regulator Bcl-2 [K02161]
* NFKB1 (710324): nuclear factor NF-kappa-B p105 subunit [K02580]
* NFKBIB (694844): NF-kappa-B inhibitor beta [K02581]
* PIK3R1 (698996): phosphatidylinositol 3-kinase regulatory subunit alpha [K02649]
* PIK3R3 (707310): phosphatidylinositol 3-kinase regulatory subunit gamma [K02649]
* PIK3R2 (719367): phosphatidylinositol 3-kinase regulatory subunit beta [K02649]
* RIPK1 (708013): receptor-interacting serine/threonine-protein kinase 1 isoform X2 [K02861; EC 2.7.11.1]
* 704498: ubiquitin [K02927]
* 708161: ubiquitin-like isoform X2 [K02927]
* UBA52 (720243): ubiquitin-60S ribosomal protein L40 [K02927]
* RPS27A (106992282): ubiquitin-40S ribosomal protein S27a [K02977]
* RPS27A (718909): 40S ribosomal protein S27a [K02977]
* GSK3B (713114): glycogen synthase kinase-3 beta isoform X1 [K03083; EC 2.7.11.26]
* SKP1 (100423634): S-phase kinase-associated protein 1 [K03094]
* TNF (715467): tumor necrosis factor [K03156]
* TNFRSF1A (722033): tumor necrosis factor receptor superfamily member 1A [K03158]
* TRADD (698160): tumor necrosis factor receptor type 1-associated DEATH domain protein isoform X1 [K03171]
* TRAF2 (708391): TNF receptor-associated factor 2 [K03173; EC 2.3.2.27]
* TRAF6 (716907): TNF receptor-associated factor 6 [K03175; EC 2.3.2.27]
* CUL1 (710581): cullin-1 [K03347]
* FBXW11 (708990): F-box/WD repeat-containing protein 11 [K03362]
* BTRC (711843): F-box/WD repeat-containing protein 1A isoform X2 [K03362]
* CAPN2 (703047): calpain-2 catalytic subunit [K03853; EC 3.4.22.53]
* RBX1 (710252): E3 ubiquitin-protein ligase RBX1 [K03868; EC 2.3.2.32]
* C3 (703613): complement C3 [K03990]
* CAST (703623): calpastatin isoform X1 [K04281]
* EGFR (613027): epidermal growth factor receptor isoform X1 [K04361; EC 2.7.10.1]
* MAPK1 (698569): mitogen-activated protein kinase 1 [K04371; EC 2.7.11.24]
* MAPK3 (708938): mitogen-activated protein kinase 3 isoform X1 [K04371; EC 2.7.11.24]
* IL1R1 (711726): interleukin-1 receptor type 1 [K04386]
* CD14 (697482): monocyte differentiation antigen CD14 precursor [K04391]
* 695596: ras-related C3 botulinum toxin substrate 1-like; K04392 Ras-related C3 botulinum toxin substrate 1 [K04392]
* RAC1 (717755): ras-related C3 botulinum toxin substrate 1 isoform X1 [K04392]
* CDC42 (707637): cell division control protein 42 homolog [K04393]
* CASP4 (704864): caspase-4 [K04394; EC 3.4.22.57, 3.4.22.64]
* TAB1 (703409): TGF-beta-activated kinase 1 and MAP3K7-binding protein 1 [K04403]
* TAB2 (696875): TGF-beta-activated kinase 1 and MAP3K7-binding protein 2 [K04404]
* MAP3K7 (703101): mitogen-activated protein kinase kinase kinase 7 isoform X1 [K04427; EC 2.7.11.25]
* CRKL (696584): crk-like protein [K04438]
* CRK (701185): adapter molecule crk isoform X1 [K04438]
* MAPK10 (699736): mitogen-activated protein kinase 10 isoform 1 [K04440; EC 2.7.11.24]
* MAPK8 (711115): mitogen-activated protein kinase 8 isoform X1 [K04440; EC 2.7.11.24]
* MAPK9 (715782): mitogen-activated protein kinase 9 isoform X2 [K04440; EC 2.7.11.24]
* MAPK12 (715745): mitogen-activated protein kinase 12 isoform X1 [K04441; EC 2.7.11.24]
* MAPK11 (715794): mitogen-activated protein kinase 11 [K04441; EC 2.7.11.24]
* MAPK14 (718976): mitogen-activated protein kinase 14 isoform X1 [K04441; EC 2.7.11.24]
* MAPK13 (719085): mitogen-activated protein kinase 13 isoform X1 [K04441; EC 2.7.11.24]
* RPS6KA5 (699798): ribosomal protein S6 kinase alpha-5 isoform X1 [K04445; EC 2.7.11.1]
* JUN (716452): transcription factor AP-1 [K04448]
* TP53 (716170): cellular tumor antigen p53 [K04451]
* AKT1 (697747): RAC-alpha serine/threonine-protein kinase [K04456; EC 2.7.11.1]
* AKT2 (700591): RAC-beta serine/threonine-protein kinase [K04456; EC 2.7.11.1]
* AKT3 (714717): RAC-gamma serine/threonine-protein kinase [K04456; EC 2.7.11.1]
* CHUK (709511): inhibitor of nuclear factor kappa-B kinase subunit alpha isoform X3 [K04467; EC 2.7.11.10]
* RHOA (706455): transforming protein RhoA [K04513]
* ROCK1 (698223): rho-associated protein kinase 1 [K04514; EC 2.7.11.39]
* ROCK2 (708444): rho-associated protein kinase 2 [K04514, K17388; EC 2.7.11.39, 2.7.11.39]
* IL1B (704701): interleukin-1 beta precursor [K04519]
* BCL2L1 (713035): bcl-2-like protein 1 [K04570]
* RPS6KB1 (711979): ribosomal protein S6 kinase beta-1 isoform X1 [K04688; EC 2.7.11.1]
* RPS6KB2 (721731): ribosomal protein S6 kinase beta-2 isoform X2 [K04688; EC 2.7.11.1]
* ATM (100427400): serine-protein kinase ATM isoform X1 [K04728; EC 2.7.11.1]
* MYD88 (696494): myeloid differentiation primary response protein MyD88 [K04729]
* NFKBIA (695335): NF-kappa-B inhibitor alpha [K04734]
* RELA (715919): transcription factor p65 isoform X1 [K04735]
* ITPR1 (703669): inositol 1,4,5-trisphosphate receptor type 1 isoform X1 [K04958]
* ITPR2 (708714): inositol 1,4,5-trisphosphate receptor type 2 isoform X1 [K04959]
* ITPR3 (718040): inositol 1,4,5-trisphosphate receptor type 3 isoform X1 [K04960]
* TBK1 (717427): serine/threonine-protein kinase TBK1 [K05410; EC 2.7.11.10]
* IRF3 (718970): interferon regulatory factor 3 [K05411]
* IFNB1 (711414): interferon beta precursor [K05415]
* CSF2 (574371): granulocyte-macrophage colony-stimulating factor precursor [K05427]
* IL18 (574151): interleukin-18 [K05482]
* ACTB (574285): actin, cytoplasmic 1 [K05692]
* 705671: actin, cytoplasmic 2-like [K05692]
* ACTG1 (713687): actin, cytoplasmic 2 [K05692]
* ACTN4 (693666): alpha-actinin-4 [K05699]
* ACTN1 (711994): alpha-actinin-1 isoform X1 [K05699]
* VCL (721921): vinculin isoform X1 [K05700]
* SRC (701057): proto-oncogene tyrosine-protein kinase Src [K05704; EC 2.7.10.2]
* ITGB1 (574312): integrin beta-1 isoform X1 [K05719]
* PTK2 (700634): focal adhesion kinase 1 isoform X8 [K05725; EC 2.7.10.2]
* BCAR1 (713965): breast cancer anti-estrogen resistance protein 1 isoform X1 [K05726]
* DIAPH1 (700918): protein diaphanous homolog 1 isoform X1 [K05740]
* WASF2 (716082): wiskott-Aldrich syndrome protein family member 2 [K05748]
* WASF1 (699042): wiskott-Aldrich syndrome protein family member 1 isoform X1 [K05753]
* ARPC5L (693405): actin-related protein 2/3 complex subunit 5-like protein [K05754]
* ARPC5 (714896): actin-related protein 2/3 complex subunit 5 [K05754]
* ARPC4 (106996837): actin-related protein 2/3 complex subunit 4 isoform X3 [K05755]
* ARPC3 (709199): actin-related protein 2/3 complex subunit 3 [K05756]
* ARPC1A (718635): actin-related protein 2/3 complex subunit 1A isoform X2 [K05757]
* ARPC1B (718668): actin-related protein 2/3 complex subunit 1B isoform X1 [K05757]
* ARPC2 (700536): actin-related protein 2/3 complex subunit 2 [K05758]
* PFN3 (703982): profilin-3 [K05759]
* PFN4 (704416): profilin-4 [K05759]
* PFN1 (710753): profilin-1 [K05759]
* PFN2 (713460): profilin-2 isoform X1 [K05759]
* PXN (696336): paxillin isoform X1 [K05760]
* PLCD1 (696860): 1-phosphatidylinositol 4,5-bisphosphate phosphodiesterase delta-1 isoform X1 [K05857; EC 3.1.4.11]
* PLCD4 (699569): 1-phosphatidylinositol 4,5-bisphosphate phosphodiesterase delta-4 isoform X1 [K05857; EC 3.1.4.11]
* PLCD3 (715924): 1-phosphatidylinositol 4,5-bisphosphate phosphodiesterase delta-3 isoform X1 [K05857; EC 3.1.4.11]
* PLCB2 (701951): 1-phosphatidylinositol 4,5-bisphosphate phosphodiesterase beta-2 [K05858; EC 3.1.4.11]
* PLCB3 (717764): 1-phosphatidylinositol 4,5-bisphosphate phosphodiesterase beta-3 [K05858; EC 3.1.4.11]
* PLCB1 (718387): 1-phosphatidylinositol 4,5-bisphosphate phosphodiesterase beta-1 [K05858; EC 3.1.4.11]
* PLCB4 (718418): 1-phosphatidylinositol 4,5-bisphosphate phosphodiesterase beta-4 isoform X3 [K05858; EC 3.1.4.11]
* PLCG2 (714173): 1-phosphatidylinositol 4,5-bisphosphate phosphodiesterase gamma-2 isoform X1 [K05859; EC 3.1.4.11]
* PLCE1 (701758): 1-phosphatidylinositol 4,5-bisphosphate phosphodiesterase epsilon-1 isoform X1 [K05860; EC 3.1.4.11]
* PLCZ1 (703293): 1-phosphatidylinositol 4,5-bisphosphate phosphodiesterase zeta-1 isoform X2 [K05861; EC 3.1.4.11]
* VDAC1 (710045): voltage-dependent anion-selective channel protein 1 [K05862]
* PPID (701347): peptidyl-prolyl cis-trans isomerase D [K05864; EC 5.2.1.8]
* PRKCD (694656): protein kinase C delta type [K06068; EC 2.7.11.13]
* CTTN (708291): src substrate cortactin [K06106]
* HCLS1 (714044): hematopoietic lineage cell-specific protein [K06106]
* CD44 (717204): CD44 antigen isoform X1 [K06256]
* TLN1 (696298): talin-1 isoform X1 [K06271]
* TLN2 (705008): talin-2 isoform X1 [K06271]
* ILK (709944): integrin-linked protein kinase [K06272; EC 2.7.11.1]
* ITGA5 (574315): integrin alpha-5 [K06484]
* MDM2 (718284): E3 ubiquitin-protein ligase Mdm2 [K06643; EC 2.3.2.27]
* UBE2D2 (694667): ubiquitin-conjugating enzyme E2 D2 isoform X1 [K06689; EC 2.3.2.23]
* UBE2D1 (701491): ubiquitin-conjugating enzyme E2 D1 [K06689; EC 2.3.2.23]
* UBE2D4 (707831): ubiquitin-conjugating enzyme E2 D4 isoform X3 [K06689; EC 2.3.2.23]
* UBE2D3 (710772): ubiquitin-conjugating enzyme E2 D3 [K06689; EC 2.3.2.23]
* FOXO1 (700030): forkhead box protein O1 [K07201]
* MTOR (106992736): serine/threonine-protein kinase mTOR [K07203; EC 2.7.11.1]
* RPTOR (712848): regulatory-associated protein of mTOR isoform X1 [K07204]
* IKBKB (704683): inhibitor of nuclear factor kappa-B kinase subunit beta [K07209; EC 2.7.11.10]
* IKBKG (701237): NF-kappa-B essential modulator isoform X1 [K07210]
* BCL10 (714869): B-cell lymphoma/leukemia 10 [K07368]
* MALT1 (696354): mucosa-associated lymphoid tissue lymphoma translocation protein 1 isoform X1 [K07369; EC 3.4.22.-]
* ARF1 (696052): ADP-ribosylation factor 1 [K07937]
* ARF6 (708170): ADP-ribosylation factor 6 [K07941]
* PIK3R4 (718012): phosphoinositide 3-kinase regulatory subunit 4 [K08333; EC 2.7.11.1]
* BECN1 (711649): Beclin-1 [K08334]
* BECN2 (715431): beclin-2 [K08334]
* ATG12 (696765): LOW QUALITY PROTEIN: ubiquitin-like protein ATG12 [K08336]
* ATG5 (696874): autophagy protein 5 isoform X1 [K08339]
* CAPNS1 (712561): calpain small subunit 1 isoform X1 [K08583]
* NOD1 (695655): nucleotide-binding oligomerization domain-containing protein 1 isoform X1 [K08727]
* CYCS (100425223): cytochrome c [K08738]
* 106995399: cytochrome c [K08738]
* 698225: cytochrome c [K08738]
* 699951: cytochrome c [K08738]
* 701246: cytochrome c [K08738]
* 702488: cytochrome c [K08738]
* 705449: cytochrome c [K08738]
* 711309: cytochrome c [K08738]
* 712148: cytochrome c [K08738]
* 716056: cytochrome c [K08738]
* UBB (696110): polyubiquitin-B [K08770]
* UBC (712934): LOW QUALITY PROTEIN: polyubiquitin-C [K08770]
* GSK3A (707037): glycogen synthase kinase-3 alpha [K08822; EC 2.7.11.26]
* RIPK2 (695567): receptor-interacting serine/threonine-protein kinase 2 isoform X1 [K08846; EC 2.7.11.1]
* FOXO3 (700731): forkhead box protein O3 [K09408]
* TRAF5 (711879): TNF receptor-associated factor 5 isoform X1 [K09849]
* CXCL8 (613028): interleukin-8 precursor [K10030]
* TLR4 (574360): toll-like receptor 4 precursor [K10160]
* TLR5 (574328): toll-like receptor 5 precursor [K10168]
* MYL2 (711937): myosin regulatory light chain 2, ventricular/cardiac muscle isoform [K10351]
* MAP1LC3B (695419): microtubule-associated proteins 1A/1B light chain 3B [K10435]
* 697790: microtubule-associated proteins 1A/1B light chain 3B [K10435]
* MAP1LC3C (706487): microtubule-associated proteins 1A/1B light chain 3C [K10435]
* MAP1LC3A (707439): microtubule-associated proteins 1A/1B light chain 3A [K10435]
* 106995043: ubiquitin-conjugating enzyme E2 N-like [K10580; EC 2.3.2.23]
* 696017: ubiquitin-conjugating enzyme E2 N-like [K10580; EC 2.3.2.23]
* 698894: ubiquitin-conjugating enzyme E2 N-like [K10580; EC 2.3.2.23]
* 703337: ubiquitin-conjugating enzyme E2 N [K10580; EC 2.3.2.23]
* UBE2N (715437): ubiquitin-conjugating enzyme E2 N [K10580; EC 2.3.2.23]
* RBCK1 (714692): ranBP-type and C3HC4-type zinc finger-containing protein 1 [K10630; EC 2.3.2.31]
* UBE2V1 (100425552): ubiquitin-conjugating enzyme E2 variant [K10704]
* 106995313: ubiquitin-conjugating enzyme E2 variant [K10704]
* UBE2V2 (714735): ubiquitin-conjugating enzyme E2 variant [K10704]
* H3C12 (100430668): histone H3.1 [K11253]
* 107000233: histone H3.3-like [K11253]
* H3C15 (114669830): histone H3 [K11253]
* 114677623: histone H3.3C-like [K11253]
* 114677671: histone H3.1-like [K11253]
* 693887: histone H3.3 [K11253]
* 693939: histone H3.3-like [K11253]
* H3-4 (694024): histone H3.1 [K11253]
* 694152: histone H3.3C-like [K11253]
* H3C1 (695092): histone H3.1 [K11253]
* H3C2 (695427): histone H3.1 [K11253]
* 695663: histone H3.3-like [K11253]
* H3C6 (698105): histone H3.1 [K11253]
* 699015: histone H3.3C-like [K11253]
* H3-3A (699443): histone H3.3 [K11253]
* H3C10 (703889): histone H3.1 [K11253]
* H3-3B (704104): histone H3.3 [K11253]
* HIST2H3A (704845): uncharacterized protein HIST2H3A [K11253]
* H4C13 (705220): uncharacterized protein LOC705220 [K11253]
* 708847: histone H3.3-like [K11253]
* 708899: histone H3.3 [K11253]
* 709296: histone H3.3-like [K11253]
* 710748: histone H3.3-like [K11253]
* H3Y1 (718280): histone cluster 2, H3c pseudogene [K11253]
* 695847: chromobox protein homolog 3 [K11586]
* CBX3 (706978): chromobox protein homolog 3 [K11586]
* RNF31 (715239): E3 ubiquitin-protein ligase RNF31 isoform X1 [K11974; EC 2.3.2.31]
* FOXO4 (698055): forkhead box protein O4 [K12358]
* ELMO1 (705818): engulfment and cell motility protein 1 [K12366]
* CCL5 (574178): C-C motif chemokine 5 precursor [K12499]
* STING1 (694353): stimulator of interferon genes protein [K12654]
* MYL5 (697765): myosin light chain 5 isoform X1 [K12753]
* MYL7 (707293): myosin regulatory light chain 2, atrial isoform [K12754]
* MYL9 (709784): myosin regulatory light polypeptide 9 [K12755]
* MYL10 (106997584): myosin regulatory light chain 10 isoform X3 [K12756]
* MYL12B (694957): myosin regulatory light chain 12B [K12757]
* MYL12A (695077): myosin, light chain 12A, regulatory, non-sarcomeric isoform X1 [K12757]
* MYL11 (711778): myosin regulatory light chain 2, skeletal muscle isoform [K12758]
* ARHGEF2 (719369): rho guanine nucleotide exchange factor 2 isoform X10 [K12791]
* TAB3 (707630): TGF-beta-activated kinase 1 and MAP3K7-binding protein 3 isoform X1 [K12793]
* PYCARD (713563): apoptosis-associated speck-like protein containing a CARD [K12799]
* NLRP3 (701278): NACHT, LRR and PYD domains-containing protein 3 [K12800]
* NLRC4 (706378): NLR family CARD domain-containing protein 4 [K12805]
* NAIP (705157): baculoviral IAP repeat-containing protein 1 isoform X1 [K12807]
* U2AF1L4 (718865): splicing factor U2AF 26 kDa subunit isoform X4 [K12836]
* U2AF1 (722383): splicing factor U2AF 35 kDa subunit isoform X2 [K12836]
* DOCK1 (700788): dedicator of cytokinesis protein 1 isoform X1 [K13708]
* SQSTM1 (705481): sequestosome-1 [K14381]
* BNIP3 (100426120): LOW QUALITY PROTEIN: BCL2/adenovirus E1B 19 kDa protein-interacting protein 3 [K15464]
* 114674310: BCL2/adenovirus E1B 19 kDa protein-interacting protein 3 [K15464]
* AKT1S1 (719101): proline-rich AKT1 substrate 1 isoform X1 [K16184]
* RRAGA (100430225): ras-related GTP-binding protein A [K16185]
* RRAGB (704260): ras-related GTP-binding protein B [K16185]
* RRAGD (702798): ras-related GTP-binding protein D [K16186]
* RRAGC (715549): ras-related GTP-binding protein C [K16186]
* SEPTIN12 (706521): septin-12 isoform X2 [K16938]
* SEPTIN3 (712931): neuronal-specific septin-3 isoform X4 [K16938]
* SEPTIN9 (720807): septin-9 isoform X1 [K16938]
* SEPTIN6 (694021): septin-6 [K16939]
* SEPTIN11 (698867): septin-11 isoform X1 [K16939]
* SEPTIN8 (708424): septin-8 isoform X1 [K16939]
* SEPTIN2 (717682): septin-2 isoform X1 [K16942]
* SEPTIN7 (677666): septin-7 [K16944]
* ACTR2 (697080): actin-related protein 2 [K17260]
* CGAS (717665): cyclic GMP-AMP synthase [K17834; EC 2.7.7.86]
* FOXO6 (697505): forkhead box protein O6 [K17847]
* ATG14 (697252): beclin 1-associated autophagy-related key regulator [K17889]
* ATG16L1 (714092): autophagy-related protein 16-1 [K17890]
* WIPI2 (702966): WD repeat domain phosphoinositide-interacting protein 2 isoform X1 [K17908]
* WIPI1 (718945): WD repeat domain phosphoinositide-interacting protein 1 isoform X1 [K17908]
* TECPR1 (706290): tectonin beta-propeller repeat-containing protein 1 [K17988]
* PRKCE (714533): protein kinase C epsilon type [K18050; EC 2.7.11.13]
* PRKCQ (722559): protein kinase C theta type [K18052; EC 2.7.11.13]
* CYTH4 (696837): cytohesin-4 [K18441]
* CYTH1 (710305): cytohesin-1 [K18441]
* CYTH3 (717713): cytohesin-3 [K18441]
* CYTH2 (718682): cytohesin-2 [K18441]
* ACTR3 (709836): actin-related protein 3 [K18584]
* ACTR3B (715965): actin-related protein 3B [K18584]
* ELMO2 (707316): engulfment and cell motility protein 2 [K18985]
* FNBP1 (100424656): formin-binding protein 1 [K20121]
* FNBP1L (713578): formin-binding protein 1 [K20121]
* SHARPIN (713534): sharpin isoform X1 [K20894]
* CALCOCO2 (697836): calcium-binding and coiled-coil domain-containing protein 2 isoform X1 [K21348]
* GLMN (706249): glomulin [K23345]
* WASL (696556): neural Wiskott-Aldrich syndrome protein [K23612]
* TIFA (700865): TRAF-interacting protein with FHA domain-containing protein A [K23826]
* TNIP1 (713124): TNFAIP3-interacting protein 1 [K23829]
